Biosynthesis of various plant secondary metabolites - Blastomonas fulva
KEGG pathway bfw00999
Organism: Blastomonas fulva (Prokaryotes > Bacteria > Alphaproteobacteria > Blastomonas)
Projected from a reference pathway through KEGG orthologs, so not all of it need apply to this organism.
Class: Metabolism > Biosynthesis of other secondary metabolites

Reactions
- L-Methionine => S-Adenosyl-L-methionine. Orthophosphate + Diphosphate + S-Adenosyl-L-methionine <=> ATP + L-Methionine + H2O (R00177, EC 2.5.1.6). Catalysed by S-adenosylmethionine synthetase: B5J99_04770.
- cis-beta-D-Glucosyl-2-hydroxycinnamate => cis-2-Hydroxycinnamate. cis-beta-D-Glucosyl-2-hydroxycinnamate + H2O <=> cis-2-Hydroxycinnamate + D-Glucose (R04998, EC 3.2.1.21). Catalysed by beta-glucosidase: B5J99_16115.
- 3-Dehydroshikimate => 3,5-Dehydroshikimate. 3-Dehydroshikimate + NADP+ <=> 3,5-Dehydroshikimate + NADPH + H+ (R12885, EC 1.1.1.25). Catalysed by shikimate dehydrogenase: B5J99_06170.
